Organism: Haematobacter genomosp. 1. Proteins placed by automatic annotation (unreviewed entries).

Sub-pathway: pyridoxine 5'-phosphate from D-erythrose 4-phosphate
Step 4 of 5: 4-hydroxythreonine-4-phosphate dehydrogenase (EC 1.1.1.262). Genes: pdxA (CDV49_02080, A0A212AGK2)
  4-(phosphooxy)-L-threonine + NAD(+) = 3-amino-2-oxopropyl phosphate + CO2 + NADH [RHEA:32275]
Step 5 of 5: pyridoxine 5'-phosphate synthase (EC 2.6.99.2). Genes: pdxJ (CDV49_17030, A0A212A7G6)
  3-amino-2-oxopropyl phosphate + 1-deoxy-D-xylulose 5-phosphate = pyridoxine 5'-phosphate + phosphate + 2 H2O + H(+) [RHEA:15265]

Pathway: pyridoxine 5'-phosphate biosynthesis (cofactor biosynthesis) in Haematobacter genomosp. 1.
